One subsystem of ecModel_batch (Yeast-Species-GEMs, ec_Schizosaccharomyces_pombe_GEM), a genome-scale metabolic model of Schizosaccharomyces pombe: 18 reactions and 4 genes.

1. ethanolaminephosphotransferase (1-16:0, 2-16:1), ER membrane, EC 2.7.8.1, 2.7.8.2
   diglyceride (1-16:0, 2-16:1) + CDP-ethanolamine -> H+ + CMP + phosphatidylethanolamine (1-16:0, 2-16:1)  (endoplasmic reticulum membrane)
   Genes: EPT1

2. ethanolaminephosphotransferase (1-16:1, 2-16:1), ER membrane, EC 2.7.8.1, 2.7.8.2
   diglyceride (1-16:1, 2-16:1) + CDP-ethanolamine -> H+ + CMP + phosphatidylethanolamine (1-16:1, 2-16:1)  (endoplasmic reticulum membrane)
   Genes: EPT1

3. ethanolaminephosphotransferase (1-18:0, 2-16:1), ER membrane, EC 2.7.8.1, 2.7.8.2
   diglyceride (1-18:0, 2-16:1) + CDP-ethanolamine -> H+ + CMP + phosphatidylethanolamine (1-18:0, 2-16:1)  (endoplasmic reticulum membrane)
   Genes: EPT1

4. ethanolaminephosphotransferase (1-18:1, 2-16:1), ER membrane, EC 2.7.8.1, 2.7.8.2
   diglyceride (1-18:1, 2-16:1) + CDP-ethanolamine -> H+ + CMP + phosphatidylethanolamine (1-18:1, 2-16:1)  (endoplasmic reticulum membrane)
   Genes: EPT1

5. ethanolaminephosphotransferase (1-16:0, 2-18:1), ER membrane, EC 2.7.8.1, 2.7.8.2
   diglyceride (1-16:0, 2-18:1) + CDP-ethanolamine -> H+ + CMP + phosphatidylethanolamine (1-16:0, 2-18:1)  (endoplasmic reticulum membrane)
   Genes: EPT1

6. ethanolaminephosphotransferase (1-16:1, 2-18:1), ER membrane, EC 2.7.8.1, 2.7.8.2
   diglyceride (1-16:1, 2-18:1) + CDP-ethanolamine -> H+ + CMP + phosphatidylethanolamine (1-16:1, 2-18:1)  (endoplasmic reticulum membrane)
   Genes: EPT1

7. ethanolaminephosphotransferase (1-18:0, 2-18:1), ER membrane, EC 2.7.8.1, 2.7.8.2
   diglyceride (1-18:0, 2-18:1) + CDP-ethanolamine -> H+ + CMP + phosphatidylethanolamine (1-18:0, 2-18:1)  (endoplasmic reticulum membrane)
   Genes: EPT1

8. ethanolaminephosphotransferase (1-18:1, 2-18:1), ER membrane, EC 2.7.8.1, 2.7.8.2
   diglyceride (1-18:1, 2-18:1) + CDP-ethanolamine -> H+ + CMP + phosphatidylethanolamine (1-18:1, 2-18:1)  (endoplasmic reticulum membrane)
   Genes: EPT1

9. cholinephosphotransferase (1-16:0, 2-16:1), ER membrane, EC 2.7.8.1, 2.7.8.2
   diglyceride (1-16:0, 2-16:1) + CDP-choline -> H+ + CMP + phosphatidylcholine (1-16:0, 2-16:1)  (endoplasmic reticulum membrane)
   Genes: EPT1 or CPT1

10. cholinephosphotransferase (1-16:1, 2-16:1), ER membrane, EC 2.7.8.1, 2.7.8.2
   diglyceride (1-16:1, 2-16:1) + CDP-choline -> H+ + CMP + phosphatidylcholine (1-16:1, 2-16:1)  (endoplasmic reticulum membrane)
   Genes: EPT1 or CPT1

11. cholinephosphotransferase (1-18:0, 2-16:1), ER membrane, EC 2.7.8.1, 2.7.8.2
   diglyceride (1-18:0, 2-16:1) + CDP-choline -> H+ + CMP + phosphatidylcholine (1-18:0, 2-16:1)  (endoplasmic reticulum membrane)
   Genes: EPT1 or CPT1

12. cholinephosphotransferase (1-18:1, 2-16:1), ER membrane, EC 2.7.8.1, 2.7.8.2
   diglyceride (1-18:1, 2-16:1) + CDP-choline -> H+ + CMP + phosphatidylcholine (1-18:1, 2-16:1)  (endoplasmic reticulum membrane)
   Genes: EPT1 or CPT1

13. cholinephosphotransferase (1-16:0, 2-18:1), ER membrane, EC 2.7.8.1, 2.7.8.2
   diglyceride (1-16:0, 2-18:1) + CDP-choline -> H+ + CMP + phosphatidylcholine (1-16:0, 2-18:1)  (endoplasmic reticulum membrane)
   Genes: EPT1 or CPT1

14. cholinephosphotransferase (1-16:1, 2-18:1), ER membrane, EC 2.7.8.1, 2.7.8.2
   diglyceride (1-16:1, 2-18:1) + CDP-choline -> H+ + CMP + phosphatidylcholine (1-16:1, 2-18:1)  (endoplasmic reticulum membrane)
   Genes: EPT1 or CPT1

15. cholinephosphotransferase (1-18:0, 2-18:1), ER membrane, EC 2.7.8.1, 2.7.8.2
   diglyceride (1-18:0, 2-18:1) + CDP-choline -> H+ + CMP + phosphatidylcholine (1-18:0, 2-18:1)  (endoplasmic reticulum membrane)
   Genes: EPT1 or CPT1

16. cholinephosphotransferase (1-18:1, 2-18:1), ER membrane, EC 2.7.8.1, 2.7.8.2
   diglyceride (1-18:1, 2-18:1) + CDP-choline -> H+ + CMP + phosphatidylcholine (1-18:1, 2-18:1)  (endoplasmic reticulum membrane)
   Genes: EPT1 or CPT1

17. choline phosphate cytididyltransferase (No1)
   choline phosphate + CTP + H+ + 8.3417e-06 prot_O74975 -> CDP-choline + diphosphate  (cytoplasm)
   Genes: PCT1

18. phosphoethanolamine cytidyltransferase (No1)
   CTP + H+ + O-phosphoethanolamine + 0.00024155 prot_Q9UTI6 -> CDP-ethanolamine + diphosphate  (cytoplasm)
   Genes: ECT1

Genes: EPT1, CPT1, PCT1, ECT1

Subsystem: Phosphonate and phosphinate metabolism